L-threonine biosynthesis in Caballeronia telluris

Class: Amino-acid biosynthesis. Proteins placed by automatic annotation (unreviewed entries).

Sub-pathway: L-threonine from L-aspartate
Step 1 of 5: aspartate kinase (EC 2.7.2.4). Genes: AWB66_00620 (A0A158FA16)
  L-aspartate + ATP = 4-phospho-L-aspartate + ADP [RHEA:23776]
Step 2 of 5: aspartate-semialdehyde dehydrogenase (EC 1.2.1.11). Genes: asd (AWB66_04996, A0A158JZU7)
  L-aspartate 4-semialdehyde + phosphate + NADP(+) = 4-phospho-L-aspartate + NADPH + H(+) [RHEA:24284]
Step 4 of 5: homoserine kinase (EC 2.7.1.39). Genes: thrB (AWB66_05040, A0A158K0X5)
  L-homoserine + ATP = O-phospho-L-homoserine + ADP + H(+) [RHEA:13985]
Step 5 of 5: threonine synthase (EC 4.2.3.1). Genes: AWB66_02205 (A0A158HD02)
  O-phospho-L-homoserine + H2O = L-threonine + phosphate [RHEA:10840]

Not placed at a step:
Other members. Genes: AWB66_02206 (A0A158HF53)
